Gut microbiome atlas model msp_1180: Folate biosynthesis
Organism: unclassified RF39 Mollicutes (metagenomic species pangenome msp_1180)
4 reactions.
The model file names no subsystems; reactions are grouped by the subsystem or pathway that their identifiers have in BiGG, VMH, KEGG or MetaCyc, so a group may be only a fragment of its pathway.

reaction | equation | compartment | EC | gene rule | PMID
rxn00302: GTP 7,8-8,9-dihydrolase | H2O + GTP -> Formamidopyrimidine nucleoside triphosphate | cytosol | 3.5.4.16 | - | -
rxn03419: Formamidopyrimidine nucleoside triphosphate 7,8-8,9-dihydrolase | H2O + Formamidopyrimidine nucleoside triphosphate <-> Formate + H+ + 2,5-Diaminopyrimidine nucleoside triphosphate | cytosol | 3.5.4.16 | - | -
rxn03421: GTP 7,8-8,9-dihydrolase | 2,5-Diaminopyrimidine nucleoside triphosphate <-> 2,5-Diamino-6-(5'-triphosphoryl-3',4'-trihydroxy-2'-oxopentyl)- amino-4-oxopyrimidine | cytosol | 3.5.4.16, 6.-.-.- | - | -
rxn03174: 2-Amino-4-hydroxy-6-(erythro-1,2,3-trihydroxypropyl) | 2,5-Diamino-6-(5'-triphosphoryl-3',4'-trihydroxy-2'-oxopentyl)- amino-4-oxopyrimidine -> H2O + 7,8-Dihydroneopterin 3'-triphosphate | cytosol | 3.5.4.16 | - | -